Peptide metabolism in Escherichia sp 3 2 53FAA
Subsystem of AGORA2 Escherichia sp 3 2 53FAA, a genome-scale metabolic model of Escherichia sp 3 2 53FAA, version 2.01. It holds 18 reactions and 8 genes.

- L-alanyl-L-aspartate + Water <=> L-alanine + L-aspartate in the cytosol. Hydrolysis of L-alanyl-L-aspartate (EC 3.4.11.23), encoded by 469598.5.peg.189 or (469598.5.peg.189 and 469598.5.peg.3537) or 469598.5.peg.3018 or 469598.5.peg.3140 or 469598.5.peg.3666 or 469598.5.peg.3957 or 469598.5.peg.59 or 469598.5.peg.708.
- L-alanyl-L-glutamine + Water <=> L-alanine + L-glutamine in the cytosol. Hydrolysis of L-alanyl-L-glutamine (EC 3.4.11.23), encoded by 469598.5.peg.189 or (469598.5.peg.189 and 469598.5.peg.3537) or 469598.5.peg.3018 or 469598.5.peg.3140 or 469598.5.peg.3666 or 469598.5.peg.3957 or 469598.5.peg.59 or 469598.5.peg.708.
- L-alanyl-L-glutamate + Water <=> L-alanine + L-glutamate in the cytosol. Hydrolysis of L-alanyl-L-glutamate (EC 3.4.11.23), encoded by 469598.5.peg.189 or (469598.5.peg.189 and 469598.5.peg.3537) or 469598.5.peg.3018 or 469598.5.peg.3140 or 469598.5.peg.3666 or 469598.5.peg.3957 or 469598.5.peg.59 or 469598.5.peg.708.
- L-alanylglycine + Water <=> L-alanine + Glycine in the cytosol. Hydrolysis of L-alanylglycine (EC 3.4.11.23), encoded by 469598.5.peg.189 or (469598.5.peg.189 and 469598.5.peg.3537) or 469598.5.peg.3018 or 469598.5.peg.3140 or 469598.5.peg.3666 or 469598.5.peg.3957 or 469598.5.peg.59 or 469598.5.peg.708.
- L-alanyl-L-histidine + Water <=> L-alanine + L-histidine in the cytosol. Hydrolysis of L-alanyl-L-histidine (EC 3.4.11.23), encoded by 469598.5.peg.189 or (469598.5.peg.189 and 469598.5.peg.3537) or 469598.5.peg.3018 or 469598.5.peg.3140 or 469598.5.peg.3666 or 469598.5.peg.3957 or 469598.5.peg.59 or 469598.5.peg.708.
- L-alanyl-L-leucine + Water <=> L-alanine + L-leucine in the cytosol. Hydrolysis of L-alanyl-L-leucine (EC 3.4.11.23), encoded by 469598.5.peg.189 or (469598.5.peg.189 and 469598.5.peg.3537) or 469598.5.peg.3018 or 469598.5.peg.3140 or 469598.5.peg.3666 or 469598.5.peg.3957 or 469598.5.peg.59 or 469598.5.peg.708.
- L-alanyl-L-threonine + Water <=> L-alanine + L-threonine in the cytosol. Hydrolysis of L-alanyl-L-threonine (EC 3.4.11.23), encoded by 469598.5.peg.189 or (469598.5.peg.189 and 469598.5.peg.3537) or 469598.5.peg.3018 or 469598.5.peg.3140 or 469598.5.peg.3666 or 469598.5.peg.3957 or 469598.5.peg.59 or 469598.5.peg.708.
- Water + L-methionyl-L-alanine <=> L-alanine + L-methionine in the cytosol. Hydrolysis of L-methionyl-L-alanine (EC 3.4.11.23), encoded by 469598.5.peg.189 or (469598.5.peg.189 and 469598.5.peg.3537) or 469598.5.peg.3018 or 469598.5.peg.3140 or 469598.5.peg.3666 or 469598.5.peg.3957 or 469598.5.peg.59 or 469598.5.peg.708.
- Glycyl-L-methionine + Water <=> Glycine + L-methionine in the cytosol. Hydrolysis of Glycyl-L-methionine (EC 3.4.11.23), encoded by 469598.5.peg.189 or (469598.5.peg.189 and 469598.5.peg.3537) or 469598.5.peg.3018 or 469598.5.peg.3140 or 469598.5.peg.3666 or 469598.5.peg.3957 or 469598.5.peg.59 or 469598.5.peg.708.
- Glycyl-L-asparagine + Water <=> L-asparagine + Glycine in the cytosol. Hydrolysis of Glycyl-L-asparagine (EC 3.4.11.23), encoded by 469598.5.peg.189 or (469598.5.peg.189 and 469598.5.peg.3537) or 469598.5.peg.3018 or 469598.5.peg.3140 or 469598.5.peg.3666 or 469598.5.peg.3957 or 469598.5.peg.59 or 469598.5.peg.708.
- Glycyl-L-aspartate + Water <=> L-aspartate + Glycine in the cytosol. Hydrolysis of Glycyl-L-aspartate (EC 3.4.11.23), encoded by 469598.5.peg.189 or (469598.5.peg.189 and 469598.5.peg.3537) or 469598.5.peg.3018 or 469598.5.peg.3140 or 469598.5.peg.3666 or 469598.5.peg.3957 or 469598.5.peg.59 or 469598.5.peg.708.
- Glycyl-L-glutamine + Water <=> L-glutamine + Glycine in the cytosol. Hydrolysis of Glycyl-L-glutamine (EC 3.4.11.23), encoded by 469598.5.peg.189 or (469598.5.peg.189 and 469598.5.peg.3537) or 469598.5.peg.3018 or 469598.5.peg.3140 or 469598.5.peg.3666 or 469598.5.peg.3957 or 469598.5.peg.59 or 469598.5.peg.708.
- Glycyl-L-glutamate + Water <=> L-glutamate + Glycine in the cytosol. Hydrolysis of Glycyl-L-glutamate (EC 3.4.11.23), encoded by 469598.5.peg.189 or (469598.5.peg.189 and 469598.5.peg.3537) or 469598.5.peg.3018 or 469598.5.peg.3140 or 469598.5.peg.3666 or 469598.5.peg.3957 or 469598.5.peg.59 or 469598.5.peg.708.
- Glycylleucine + Water <=> Glycine + L-leucine in the cytosol. Hydrolysis of Glycylleucine (EC 3.4.11.2), encoded by 469598.5.peg.189 or (469598.5.peg.189 and 469598.5.peg.3537) or 469598.5.peg.3018 or 469598.5.peg.3140 or 469598.5.peg.3666 or 469598.5.peg.3957 or 469598.5.peg.59 or 469598.5.peg.708.
- Glycylphenylalanine + Water <=> Glycine + L-phenylalanine in the cytosol. Hydrolysis of Glycylphenylalanine (EC 3.4.11.2), encoded by 469598.5.peg.189 or (469598.5.peg.189 and 469598.5.peg.3537) or 469598.5.peg.3018 or 469598.5.peg.3140 or 469598.5.peg.3666 or 469598.5.peg.3957 or 469598.5.peg.59 or 469598.5.peg.708.
- Glycylproline + Water <=> Glycine + L-proline in the cytosol. Hydrolysis of Prolylglycine (EC 3.4.13.18), encoded by 469598.5.peg.189 or (469598.5.peg.189 and 469598.5.peg.3537) or 469598.5.peg.3018 or 469598.5.peg.3140 or 469598.5.peg.3666 or 469598.5.peg.3957 or 469598.5.peg.59 or 469598.5.peg.708.
- Glycyl-L-tyrosine + Water <=> Glycine + L-tyrosine in the cytosol. Hydrolysis of Glycyl-L-tyrosine (EC 3.4.11.23), encoded by 469598.5.peg.189 or (469598.5.peg.189 and 469598.5.peg.3537) or 469598.5.peg.3018 or 469598.5.peg.3140 or 469598.5.peg.3666 or 469598.5.peg.3957 or 469598.5.peg.59 or 469598.5.peg.708.
- Gly-Cys + Water => L-cysteine + Glycine in the cytosol. Gly-Cys aminopeptidase, encoded by 469598.5.peg.189 or (469598.5.peg.189 and 469598.5.peg.3537) or 469598.5.peg.3018 or 469598.5.peg.3140 or 469598.5.peg.3666 or 469598.5.peg.3957 or 469598.5.peg.59 or 469598.5.peg.708.

Genes: 469598.5.peg.189, 469598.5.peg.3537, 469598.5.peg.3018, 469598.5.peg.3140, 469598.5.peg.3666, 469598.5.peg.3957, 469598.5.peg.59, 469598.5.peg.708